Predicted complex SSX2-SSX3-SYS1
Organism: Homo sapiens
Complex Portal accession: CPX-14594

Components:
- SSX2 (Protein SSX2, UniProt Q16385)
- SYS1 (Protein SYS1 homolog, UniProt Q8N2H4)
- SSX3 (Protein SSX3, UniProt Q99909)

hu.MAP: huMAP3_02233.1
Evidence: machine learning method evidence used in automatic assertion (ECO:0008004)